fatty acid elongation -- saturated

Organism: Streptococcus pneumoniae Taiwan19F-14
Source: SPNE487213Cyc 17.0 (computationally predicted pathway/genome database)

Reactions in order:
1. a 2,3,4-saturated fatty acyl-[acp] + a malonyl-[acp] => a 3-oxoacyl-[acp] + CO2 + a holo-[acyl-carrier protein] (EC 2.3.1.86, 2.3.1.85, 2.3.1.41; 3-OXOACYL-ACP-SYNTH-RXN)
   enzyme: 3-oxoacyl-(acyl carrier protein) synthase II, encoded by fabF (SPT_0459); located in cytoplasm
   enzyme: 3-oxoacyl-(acyl carrier protein) synthase III, encoded by SPT_0454; located in cytoplasm
2. a 3-oxoacyl-[acp] + NADPH + H+ => a (3R)-3-hydroxyacyl-[acyl-carrier protein] + NADP+ (EC 2.3.1.86, 2.3.1.85, 1.1.1.100; 3-OXOACYL-ACP-REDUCT-RXN)
   enzyme: 3-ketoacyl-ACP reductase, encoded by fabG (SPT_0458); located in cytoplasm
3. a (3R)-3-hydroxyacyl-[acyl-carrier protein] => a trans-2-enoyl-[acyl-carrier protein] + H2O (EC 2.3.1.86, 2.3.1.85, 4.2.1.59; 3-HYDROXYDECANOYL-ACP-DEHYDR-RXN)
   no enzyme is linked to this step in the database
4. a trans-2-enoyl-[acyl-carrier protein] + NADH + H+ => a 2,3,4-saturated fatty acyl-[acp] + NAD+ (EC 1.3.1.9; ENOYL-ACP-REDUCT-NADH-RXN)
   no enzyme is linked to this step in the database
5. NADPH + a trans-2-enoyl-[acyl-carrier protein] + H+ => a 2,3,4-saturated fatty acyl-[acp] + NADP+ (EC 2.3.1.86, 2.3.1.85, 1.3.1.10; ENOYL-ACP-REDUCT-NADPH-RXN)
   no enzyme is linked to this step in the database
   follows step 3

Genes (3): fabF, SPT_0454, fabG

Identifier: FASYN-ELONG-PWY
Pathway class: Fatty Acid Biosynthesis
Evidence: computational
